# Coenzyme metabolism > tetrahydrofolate metabolism > tetrahydrofolate (THF) interconversions

Organism: Sorghum bicolor
Source: MapMan bin assignment (PLAZA 5.0)

Coenzyme metabolism > tetrahydrofolate metabolism > tetrahydrofolate (THF) interconversions > 10-formyl-THF synthetase (1):
- LOC8081018 (formate--tetrahydrofolate ligase)

Coenzyme metabolism > tetrahydrofolate metabolism > tetrahydrofolate (THF) interconversions > bifunctional 5,10-methylene-THF dehydrogenase and 5,10-methenyl-THF cyclohydrolase (3):
LOC8054570 LOC8069506 LOC8068256

Coenzyme metabolism > tetrahydrofolate metabolism > tetrahydrofolate (THF) interconversions > 5,10-methenyl-THF synthetase (1):
LOC8079866

Coenzyme metabolism > tetrahydrofolate metabolism > tetrahydrofolate (THF) interconversions > 5,10-methylene-THF reductase (1):
- LOC8057390 (methylenetetrahydrofolate reductase 1)

Coenzyme metabolism > tetrahydrofolate metabolism > tetrahydrofolate (THF) interconversions > 5-formyl-THF cycloligase (1):
- LOC8058353 (5-formyltetrahydrofolate cyclo-ligase, mitochondrial)

Identifier: 7.5.7
Parent bin: Coenzyme metabolism > tetrahydrofolate metabolism
Child terms with annotated genes: Coenzyme metabolism > tetrahydrofolate metabolism > tetrahydrofolate (THF) interconversions > 10-formyl-THF synthetase (1); Coenzyme metabolism > tetrahydrofolate metabolism > tetrahydrofolate (THF) interconversions > bifunctional 5,10-methylene-THF dehydrogenase and 5,10-methenyl-THF cyclohydrolase (3); Coenzyme metabolism > tetrahydrofolate metabolism > tetrahydrofolate (THF) interconversions > 5,10-methenyl-THF synthetase (1); Coenzyme metabolism > tetrahydrofolate metabolism > tetrahydrofolate (THF) interconversions > 5,10-methylene-THF reductase (1); Coenzyme metabolism > tetrahydrofolate metabolism > tetrahydrofolate (THF) interconversions > 5-formyl-THF cycloligase (1)
